Organism: Desulfosudis oleivorans Hxd3. Proteins placed by automatic annotation (unreviewed entries).

Sub-pathway: selenocysteinyl-tRNA(Sec) from L-seryl-tRNA(Sec) (bacterial route)
Step 1 of 1: L-seryl-tRNA(Sec) selenium transferase (EC 2.9.1.1). Genes: selA (Dole_3060, A8ZZJ1)
  L-seryl-tRNA(Sec) + selenophosphate + H(+) = L-selenocysteinyl-tRNA(Sec) + phosphate [RHEA:22728]

Pathway: selenocysteinyl-tRNA(Sec) biosynthesis (aminoacyl-trna biosynthesis) in Desulfosudis oleivorans Hxd3.
